Coenzyme metabolism > iron-sulfur cluster assembly machinery > mitochondrial ISC system > transfer phase > scaffold protein (ISC-A)
Capsicum annuum, MapMan bin assignment (PLAZA 5.0)

Identifier: 7.11.2.2.1
Parent bin: Coenzyme metabolism > iron-sulfur cluster assembly machinery > mitochondrial ISC system > transfer phase

Genes assigned to this bin (1):
- CAN.G397.10
